312456 targets
Arabidopsis lyrata, PlantRegMap

Method: promoter scan with the factor's binding motif, no further support

Genes with the motif in their promoter (1484):
492020, 922673, 485384, 494932, 492755, 495692, 920119, 913458, 907518, 491325, 887721, 943260, 914561, 942892, 921366, 497148, 918244, 481514, 945292, 475538, 940569, 945791, 928276, 487235, 482349,
482492, 473379, 359476, 471186, 353398, 324008, 481379, 488606, 327754, 907025, 476418, 492639, 478705, 495275, 915504, 945470, 490864, 483441, 489030, 908332, 490890, 951478, 942024, 923976, 489982,
480394, 918055, 910459, 925685, 926372, 324617, 937195, 941400, 888757, 937789, 475482, 481204, 493208, 480090, 489908, 478581, 480010, 926334, 486830, 933675, 922857, 932578, 473019, 925884, 329979,
485028, 324401, 919434, 475859, 486614, 481922, 488391, 943574, 479944, 935766, 922587, 924629, 319434, 488753, 477613, 479855, 924200, 925686, 477367, 929437, 943647, 496281, 919812, 916220, 945393,
493698, 486615, 325171, 930166, 486363, 493338, 936257, 476557, 339164, 470558, 492861, 930722, 482467, 480743, 935189, 489113, 477467, 922027, 489047, 930828, 479629, 936134, 471236, 338633, 477966,
329351, 940520, 333142, 322489, 933334, 346360, 931062, 483606, 481052, 925349, 480742, 483878, 942831, 941048, 496515, 905600, 495312, 941373, 943543, 930638, 895999, 947402, 314555, 492802, 924852,
482309, 921977, 491483, 914949, 939759, 495320, 921649, 494881, 492459, 489182, 911453, 478817, 493326, 481500, 484253, 477494, 950101, 489175, 936698, 480796, 948689, 482278, 339541, 479690, 486543,
482222, 495338, 320982, 492797, 924687, 353787, 471984, 942046, 928320, 494337, 918764, 473974, 924476, 494436, 948939, 902574, 948670, 471756, 485194, 489360, 925321, 484678, 943240, 931216, 890521,
478704, 918819, 355547, 315295, 472189, 478899, 485593, 488485, 902586, 923178, 929007, 481068, 914026, 337636, 494148, 473834, 347129, 479887, 922878, 887843, 927247, 495998, 929164, 949114, 495652,
912257, 939011, 927560, 937636, 470775, 911676, 472449, 925966, 927673, 487470, 906144, 347378, 939394, 494806, 487748, 908904, 949561, 484582, 915376, 474446, 357572, 484366, 480776, 489350, 476863,
488800, 481536, 930790, 941614, 481592, 471107, 938915, 473139, 951098, 471804, 483592, 471927, 489184, 478291, 493050, 480399, 917622, 891733, 887666, 485401, 329677, 496895, 476109, 482124, 474123,
908905, 899706, 942430, 488029, 326105, 495887, 491533, 927505, 356923, 320045, 898607, 354330, 930977, 481998, 481251, 325967, 944510, 490724, 488785, 319167, 907117, 471687, 344050, 939308, 472822,
496045, 927835, 912049, 474675, 478311, 942084, 938258, 496562, 472750, 941387, 476319, 478427, 932132, 487556, 352144, 941550, 947107, 472116, 471862, 930435, 487713, 480902, 354568, 904489, 941117,
945837, 356159, 359263, 491429, 906094, 488115, 327420, 470234, 923282, 938495, 344955, 910021, 941835, 930407, 486458, 493825, 471833, 916277, 478290, 939468, 338399, 344930, 950603, 480146, 477504,
495482, 486089, 900975, 471538, 323329, 473812, 930960, 952367, 496432, 919903, 891032, 496094, 484115, 923397, 893979, 338398, 480951, 945449, 488515, 891036, 472909, 355465, 933614, 476163, 493030,
945488, 920084, 485420, 916174, 923952, 951486, 918650, 471578, 476281, 484733, 898575, 935380, 906228, 921650, 478217, 928125, 481629, 478263, 952565, 477722, 493503, 480784, 911766, 339237, 480466,
472326, 491387, 489823, 924149, 479417, 475635, 938080, 476549, 930658, 337811, 889956, 482632, 924694, 887546, 484578, 495054, 477768, 920209, 930123, 925759, 314992, 930632, 913777, 917701, 913311,
488168, 474094, 489152, 935924, 942372, 494321, 918673, 921438, 915752, 325956, 947599, 485676, 489578, 922666, 476828, 947109, 331944, 949563, 492863, 489149, 933864, 951496, 488118, 930319, 324316,
930926, 939469, 897463, 472688, 353556, 351540, 905423, 483612, 321465, 901145, 943337, 477490, 473739, 359357, 483028, 318635, 322480, 942896, 925613, 493365, 907104, 473035, 487083, 928670, 495435,
950049, 475092, 892258, 946182, 922010, 470564, 943016, 947815, 491573, 492955, 354951, 488480, 348254, 488338, 949142, 486989, 473896, 494661, 926858, 478737, 915062, 483392, 493655, 482729, 471664,
477120, 490253, 934955, 931636, 489971, 490693, 908890, 477315, 943716, 331706, 935811, 930442, 937601, 470233, 950264, 935661, 327037, 946357, 942611, 951114, 485877, 497092, 473846, 493744, 490436,
485609, 928423, 897624, 488583, 483906, 910212, 473681, 311471, 926902, 913174, 895389, 474209, 473640, 933351, 493327, 915616, 485479, 926767, 891734, 924698, 334007, 496884, 326063, 492252, 926705,
470729, 477036, 938107, 940278, 497080, 495540, 322910, 937928, 473703, 952629, 357447, 896296, 475059, 914030, 930379, 483863, 475495, 940152, 487338, 492175, 904913, 486759, 948625, 913545, 918657,
948263, 947862, 910443, 890836, 940963, 487805, 946484, 887717, 471157, 471303, 919137, 493274, 924972, 325092, 470496, 483989, 930229, 896412, 494592, 947808, 313950, 936381, 938060, 911666, 926429,
471543, 495292, 473040, 915786, 493105, 896697, 311617, 474577, 947146, 950132, 932592, 495779, 929516, 476315, 942945, 932827, 485760, 328861, 933868, 948379, 356475, 337083, 496327, 476611, 489387,
325405, 491242, 908255, 936873, 331145, 933944, 924358, 945962, 905333, 484493, 359290, 930898, 472458, 494976, 940448, 904270, 941110, 356177, 948195, 930837, 323027, 338905, 490193, 474412, 489740,
470171, 947274, 481137, 479703, 320235, 311427, 493843, 925248, 919506, 893741, 917064, 489422, 932509, 940652, 476644, 487349, 924267, 944406, 352944, 485272, 905006, 475009, 936320, 495412, 494948,
471680, 929642, 949517, 496780, 471648, 481510, 932871, 950573, 479245, 917410, 483042, 325518, 942680, 490057, 939019, 918157, 485422, 486589, 910058, 319189, 488605, 926593, 946273, 338058, 952219,
477157, 470283, 494959, 497263, 314163, 895325, 482897, 477555, 477223, 949041, 493200, 929611, 934966, 489654, 944932, 914895, 945815, 937743, 481490, 927508, 946421, 479052, 471404, 942855, 346008,
490728, 924374, 925419, 894629, 486521, 471293, 478268, 470240, 338769, 470587, 477458, 890707, 481226, 479433, 927447, 478324, 495375, 327206, 470998, 949018, 900600, 484030, 933654, 487538, 893562,
908624, 485379, 324161, 491837, 481426, 471399, 933790, 905913, 948883, 490713, 923702, 945681, 493485, 929509, 470876, 472395, 927934, 947601, 494188, 492752, 934744, 938812, 929608, 477251, 489955,
471096, 923914, 927559, 354984, 928391, 472438, 928515, 484658, 920831, 494638, 943992, 484858, 494209, 487592, 487838, 897583, 495015, 485085, 945803, 929716, 935743, 925091, 919644, 486713, 474279,
484095, 932778, 933974, 887793, 328030, 483491, 477184, 315605, 924709, 471760, 912387, 496019, 490668, 493792, 924987, 937776, 483964, 944327, 496620, 494884, 924268, 923394, 947885, 489802, 493972,
951054, 915916, 901596, 479084, 475095, 480552, 484805, 919535, 889219, 489922, 476194, 938658, 913030, 341089, 927489, 924669, 482988, 471717, 484824, 477431, 485873, 472286, 311286, 473128, 906772,
943494, 893903, 910866, 474025, 322682, 350885, 333726, 939924, 936528, 331341, 925271, 488161, 889842, 900094, 917070, 948401, 912299, 336019, 944232, 495632, 936263, 472042, 484927, 358205, 472567,
488633, 474468, 927561, 483982, 939294, 472718, 941623, 907745, 918795, 951392, 336505, 907330, 902156, 925925, 939178, 486447, 942510, 940780, 494575, 475199, 905736, 488773, 325665, 472569, 479867,
488257, 475982, 917939, 941495, 490739, 888801, 472077, 919112, 477022, 334563, 929678, 932743, 951140, 940921, 481668, 907056, 488154, 891021, 357730, 948890, 474270, 496464, 344097, 318490, 474246,
472928, 475389, 491396, 482337, 925359, 471266, 487705, 494363, 494279, 470364, 344998, 480528, 495855, 928695, 490122, 931401, 482023, 922353, 927809, 488088, 483573, 937453, 477625, 887849, 486518,
485534, 493002, 486455, 906831, 479946, 317405, 497468, 482101, 934964, 903463, 494732, 471290, 914785, 488276, 483760, 894491, 923657, 329472, 479954, 321462, 940597, 479642, 896629, 925154, 935980,
480389, 936365, 476641, 904201, 488764, 917075, 923651, 922221, 470433, 919539, 479805, 928256, 486536, 945279, 929695, 907487, 494960, 470389, 485852, 336539, 920406, 947868, 475940, 472963, 471977,
484454, 923040, 916200, 950838, 333040, 935495, 489223, 485273, 917466, 896178, 947092, 487861, 950941, 925684, 921610, 481911, 483524, 484478, 913405, 474968, 358424, 921422, 897667, 895260, 476953,
945750, 313816, 943314, 474709, 937842, 943798, 481979, 311805, 927054, 890247, 947798, 490685, 488496, 472797, 494258, 888247, 926404, 471225, 920276, 943606, 326229, 484176, 315143, 330267, 476326,
918617, 936712, 318393, 919852, 945436, 324226, 475178, 952676, 900065, 915999, 490469, 497089, 486048, 916339, 341139, 898689, 496112, 912730, 470473, 923839, 496600, 475905, 492111, 887514, 486593,
471136, 481291, 929873, 358451, 471720, 478533, 330293, 480563, 899104, 476245, 478636, 894712, 931064, 484344, 496088, 477729, 493218, 347939, 481153, 490987, 329582, 937452, 494382, 474099, 922431,
892283, 474748, 492045, 895014, 496723, 893620, 490936, 940543, 489472, 904826, 911413, 471827, 893541, 887503, 312467, 947982, 471948, 904224, 921792, 476182, 470595, 485979, 493534, 475826, 887783,
915639, 333410, 933291, 924635, 924719, 483040, 946318, 348300, 902501, 336537, 477641, 937985, 929163, 926998, 480728, 938680, 476150, 943209, 476340, 356411, 925610, 471683, 913533, 484020, 945942,
478262, 321348, 890648, 949467, 930044, 494614, 473111, 473597, 492596, 923588, 890175, 318977, 934024, 495905, 912744, 354000, 355042, 476127, 911657, 897114, 474796, 311587, 479322, 482373, 894018,
331180, 490803, 311762, 492908, 918918, 919631, 935651, 927712, 887648, 494475, 335759, 339024, 471053, 492635, 902409, 932384, 484460, 477991, 915796, 914558, 487924, 907778, 952049, 931870, 481147,
949236, 311240, 470302, 891076, 936978, 912808, 343751, 479218, 487562, 477525, 486805, 478892, 948598, 949355, 926491, 918952, 935291, 481908, 942312, 928694, 934499, 897324, 475877, 942396, 495564,
492495, 329280, 898036, 898746, 471557, 475881, 951775, 913569, 933039, 492876, 936143, 922448, 940460, 912295, 915317, 316941, 482448, 490973, 485382, 496144, 320472, 925023, 952318, 487947, 488004,
942994, 318457, 314794, 481489, 952639, 893619, 943017, 891992, 492303, 920215, 491603, 919109, 488832, 485137, 480332, 891312, 472155, 351278, 493831, 343760, 481701, 927721, 476805, 474192, 950373,
951624, 936672, 949750, 911865, 472490, 931728, 480735, 473391, 924246, 493346, 341444, 931278, 480589, 949254, 891284, 476794, 952422, 358053, 477182, 349983, 493466, 471592, 927161, 473964, 496254,
919050, 919388, 483257, 477678, 470412, 314809, 906466, 942073, 487806, 922069, 493104, 474772, 474268, 487353, 493294, 937228, 496561, 494031, 949644, 480962, 483602, 932682, 491740, 910991, 941455,
350042, 935149, 946237, 471908, 332756, 947933, 472589, 947314, 889574, 905436, 889125, 492304, 490287, 478702, 939100, 474107, 920894, 924446, 912037, 495205, 334627, 487268, 478184, 916639, 946804,
475944, 490379, 343537, 925035, 324343, 479030, 887870, 327245, 910368, 475742, 929797, 481586, 333714, 481528, 890235, 487780, 904298, 933186, 946067, 894539, 480727, 942383, 920334, 320824, 922893,
942264, 921160, 336003, 494174, 907832, 320379, 896547, 949069, 333411, 493476, 946184, 494262, 897225, 473052, 471223, 934151, 496303, 903806, 489967, 491188, 331546, 487119, 333028, 477698, 925397,
904843, 920429, 489837, 482498, 927854, 474066, 492104, 349295, 477961, 945943, 476148, 489549, 340386, 473017, 323748, 921178, 485343, 346476, 490847, 929544, 490370, 942848, 475919, 916276, 476043,
471307, 476265, 497231, 950350, 937986, 908965, 493812, 478377, 485566, 323174, 496864, 933461, 932129, 337633, 925188, 890654, 321364, 934782, 473609, 492287, 487863, 496508, 945115, 484001, 922466,
493748, 470572, 486590, 926556, 888940, 904852, 340538, 486595, 313253, 486240, 949804, 483781, 488305, 340195, 485698, 347581, 930911, 925041, 479955, 919880, 313215, 495357, 925695, 908333, 948458,
915088, 933371, 359003, 496371, 484143, 928923, 942284, 479444, 487281
